One subsystem of Chlorella Ohadii GEM (fayazsoleymani/c_ohadii_GEM), a genome-scale metabolic model of Chlorella ohadii: 5 reactions and 7 genes.
The model file names no subsystems; reactions are grouped by the subsystem or pathway that their identifiers have in BiGG, VMH, KEGG or MetaCyc, so a group may be only a fragment of its pathway.

1. 2'-deoxyadenosine kinase;2'-deoxyadenosine kinase (ATP), EC 2.7.1.74, 2.7.1.76, 2.7.1.145
   ATP + 2'-deoxyadenosine -> ADP + dAMP + H+  (mitochondrion)
   Genes: KAI7842119.1

2. dGDP kinase, EC 2.7.4.6
   dGDP [cytoplasm] + ATP [cytoplasm] -> pmet_DGDPKIN-RXN [0]
   Genes: (KAI7844367.1 and KAI7845218.1 and KAI7845554.1) or KAI7839914.1 or KAI7840054.1

3. dAMP kinase, EC 2.7.4.13, 2.7.4.11
   ATP + dAMP -> dADP + ADP  (cytoplasm)
   Genes: KAI7840281.1

4. dADP kinase, EC 2.7.4.6
   dADP [cytoplasm] + ATP [cytoplasm] -> pmet_DADPKIN-RXN [0]
   Genes: (KAI7844367.1 and KAI7845218.1) or KAI7840054.1

5. 2'-deoxyguanosine kinase;2'-deoxyguanosine kinase (ATP), EC 2.7.1.74, 2.7.1.113, 2.7.1.145
   ATP + 2'-deoxyguanosine -> ADP + H+ + dGMP  (mitochondrion)
   Genes: KAI7842119.1

Subsystem: purine deoxyribonucleosides salvage